Organism: Glycine max
Source: MapMan bin assignment (PLAZA 5.0)

Genes assigned to this bin (2):
- LOC100499914 (uncharacterized LOC100499914)
- LOC100805822 (U2 small nuclear ribonucleoprotein B''-like)

MapMan bin: RNA processing > pre-mRNA splicing > U2-type-intron-specific major spliceosome > U2 small nuclear ribonucleoprotein particle (snRNP) > protein factor (U2B)
Identifier: 16.2.1.2.2
Parent bin: RNA processing > pre-mRNA splicing > U2-type-intron-specific major spliceosome > U2 small nuclear ribonucleoprotein particle (snRNP)
